# Cell cycle organisation > mitosis and meiosis > meiotic recombination > DNA strand exchange > RAD51c-XRCC3 accessory DSB repair heterodimer

Organism: Dioscorea dumetorum
Source: MapMan bin assignment (PLAZA 5.0)

Cell cycle organisation > mitosis and meiosis > meiotic recombination > DNA strand exchange > RAD51c-XRCC3 accessory DSB repair heterodimer > component RAD51C (1):
DDU002G0333

Cell cycle organisation > mitosis and meiosis > meiotic recombination > DNA strand exchange > RAD51c-XRCC3 accessory DSB repair heterodimer > component XRCC3 (2):
DDU077G0002, DDU473G0091

Identifier: 13.3.5.4.3
Parent bin: Cell cycle organisation > mitosis and meiosis > meiotic recombination > DNA strand exchange
Child terms with annotated genes: Cell cycle organisation > mitosis and meiosis > meiotic recombination > DNA strand exchange > RAD51c-XRCC3 accessory DSB repair heterodimer > component RAD51C (1); Cell cycle organisation > mitosis and meiosis > meiotic recombination > DNA strand exchange > RAD51c-XRCC3 accessory DSB repair heterodimer > component XRCC3 (2)
